L-homocysteine biosynthesis in Flavobacterium defluvii

Class: Amino-acid biosynthesis. Proteins placed by automatic annotation (unreviewed entries).

Sub-pathway: L-homocysteine from S-adenosyl-L-homocysteine
Step 1 of 1: adenosylhomocysteinase (EC 3.13.2.1). Genes: ahcY (SAMN05443663_101344, A0A1M5F526)
  S-adenosyl-L-homocysteine + H2O = L-homocysteine + adenosine [RHEA:21708]
